# beta-Lactam resistance - Microbispora hainanensis
KEGG pathway mhai01501
Organism: Microbispora hainanensis (Prokaryotes > Bacteria > Actinomycetota > Microbispora)
Projected from a reference pathway through KEGG orthologs, so not all of it need apply to this organism.
Class: Human Diseases > Drug resistance: antimicrobial

The beta-lactam antibiotics are the most widely used group of antibiotics, which exert their effect by interfering with the structural crosslinking of peptidoglycans in bacterial cell walls. Over the past decades, a rapid increase in the number of beta-lactam-resistant clinical isolates is observed. Bacterial resistance to beta-lactam antibiotics can be achieved by any of the following strategies: producing inactivating enzymes called beta-lactamases, altering the beta-lactam targets of penicillin-binding proteins (PBPs), reducing transport of beta-lactams into the periplasmic space via changes in porins, and using the mechanisms for exclusion of beta-lactams by way of efflux pumps. Resistance may result from intrinsic properties of organisms, through gene mutations, and through plasmid- and transposon-specified genes.

Interactions and regulation (reference wiring, genes placed by orthology)
  bla/OHB01_17810 [penP]/OHB01_28845 [penP] inhibits beta-Lactam antibiotics.
  beta-Lactam antibiotics inhibits mrdA and OHB01_24185 [ftsI].
  beta-Lactam antibiotics indirectly activates OHB01_06635 [oppA] group (OHB01_06635 [oppA], OHB01_33530 [oppA], OHB01_06630 [oppB], OHB01_33525 [oppB], OHB01_06625 [oppC], OHB01_33520 [oppC], OHB01_06620 [oppD], OHB01_26570 [oppD], OHB01_30715 [oppD], OHB01_36620 [oppF], OHB01_06615 [oppF], OHB01_26575 [oppF], OHB01_32795 [oppF]).
  beta-Lactam antibiotics activates OHB01_15425 [blaR1].
  OHB01_15425 [blaR1] inhibits OHB01_15430 [blaI].
  OHB01_15430 [blaI] represses expression of bla/OHB01_17810 [penP]/OHB01_28845 [penP].
  OHB01_06635 [oppA] group indirectly activates OHB01_17750 [nagZ] group (OHB01_17750 [nagZ], OHB01_21180 [nagZ], OHB01_21705 [nagZ], OHB01_27510 [nagZ]).
  OHB01_17750 [nagZ] group indirectly inhibits OHB01_15430 [blaI].

Genes
  OHB01_17750: glycoside hydrolase family 3 protein [K01207; EC 3.2.1.52]
  OHB01_21180: glycoside hydrolase family 3 protein [K01207; EC 3.2.1.52]
  OHB01_21705: glycoside hydrolase family 3 protein [K01207; EC 3.2.1.52]
  OHB01_27510: glycoside hydrolase family 3 protein [K01207; EC 3.2.1.52]
  OHB01_06635: ABC transporter substrate-binding protein [K15580]
  OHB01_33530: ABC transporter substrate-binding protein [K15580]
  OHB01_06630: ABC transporter permease [K15581]
  OHB01_33525: ABC transporter permease [K15581]
  OHB01_06625: ABC transporter permease [K15582]
  OHB01_33520: ABC transporter permease [K15582]
  OHB01_06620: ABC transporter ATP-binding protein [K15583]
  OHB01_26570: ABC transporter ATP-binding protein [K15583]
  OHB01_30715: ABC transporter ATP-binding protein [K15583]
  OHB01_36620: ABC transporter ATP-binding protein [K10823, K15583]
  OHB01_06615: dipeptide ABC transporter ATP-binding protein [K10823]
  OHB01_26575: ATP-binding cassette domain-containing protein [K10823]
  OHB01_32795: ATP-binding cassette domain-containing protein [K10823]
  OHB01_15425: M56 family metallopeptidase [K02172]
  OHB01_15430: BlaI/MecI/CopY family transcriptional regulator [K02171]
  bla (OHB01_14470): class A beta-lactamase [K17836; EC 3.5.2.6]
  OHB01_17810: class A beta-lactamase-related serine hydrolase [K17836; EC 3.5.2.6]
  OHB01_28845: class A beta-lactamase-related serine hydrolase [K17836; EC 3.5.2.6]
  OHB01_05995: RNA ligase RtcB family protein [K18148]
  mrdA (OHB01_19330): penicillin-binding protein 2 [K05515; EC 3.4.16.4]
  mrdA (OHB01_39845): penicillin-binding protein 2 [K05515; EC 3.4.16.4]
  OHB01_24185: penicillin-binding protein 2 [K03587; EC 3.4.16.4]

Modules complete in this genome
  beta-Lactam resistance, Bla system (M00627)
